Phenylalanine, tyrosine and tryptophan biosynthesis - Roseateles sp. DAIF2
KEGG pathway kia00400
Organism: Roseateles sp. DAIF2 (Prokaryotes > Bacteria > Betaproteobacteria > Roseateles)
Derived from the reference map by orthology, which does not show that the pathway is active here.
Class: Metabolism > Amino acid metabolism

Shikimate pathway, phosphoenolpyruvate + erythrose-4P => chorismate (module M00022, complete in this genome):
1) Phosphoenolpyruvate + D-Erythrose 4-phosphate => 2-Dehydro-3-deoxy-D-arabino-heptonate 7-phosphate. Phosphoenolpyruvate + D-Erythrose 4-phosphate + H2O <=> 2-Dehydro-3-deoxy-D-arabino-heptonate 7-phosphate + Orthophosphate (R01826, EC 2.5.1.54). Catalysed by 3-deoxy-7-phosphoheptulonate synthase: G8A07_05810, G8A07_16750.
2) 2-Dehydro-3-deoxy-D-arabino-heptonate 7-phosphate => 3-Dehydroquinate. 2-Dehydro-3-deoxy-D-arabino-heptonate 7-phosphate <=> 3-Dehydroquinate + Orthophosphate (R03083, EC 4.2.3.4). Catalysed by 3-dehydroquinate synthase: aroB (G8A07_06065).
3) 3-Dehydroquinate <=> 3-Dehydroshikimate. 3-Dehydroquinate <=> 3-Dehydroshikimate + H2O (R03084, EC 4.2.1.10). Catalysed by 3-dehydroquinate dehydratase II: aroQ (G8A07_06410).
4) 3-Dehydroshikimate <=> Shikimate. Shikimate + NADP+ <=> 3-Dehydroshikimate + NADPH + H+ (R02413, EC 1.1.1.25). Catalysed by shikimate dehydrogenase: aroE (G8A07_06430).
5) Shikimate => Shikimate 3-phosphate. ATP + Shikimate <=> ADP + Shikimate 3-phosphate (R02412, EC 2.7.1.71). Catalysed by shikimate kinase: G8A07_06060.
6) Shikimate 3-phosphate <=> 5-O-(1-Carboxyvinyl)-3-phosphoshikimate. Phosphoenolpyruvate + Shikimate 3-phosphate <=> Orthophosphate + 5-O-(1-Carboxyvinyl)-3-phosphoshikimate (R03460, EC 2.5.1.19). Catalysed by 3-phosphoshikimate 1-carboxyvinyltransferase: G8A07_12545.
7) 5-O-(1-Carboxyvinyl)-3-phosphoshikimate => Chorismate. 5-O-(1-Carboxyvinyl)-3-phosphoshikimate <=> Chorismate + Orthophosphate (R01714, EC 4.2.3.5). Catalysed by chorismate synthase: aroC (G8A07_15885).

Tryptophan biosynthesis, chorismate => tryptophan (module M00023, complete in this genome):
1) Chorismate => Anthranilate. Chorismate + Ammonia <=> Anthranilate + Pyruvate + H2O (R00985, EC 4.1.3.27). Catalysed by anthranilate synthase component I: G8A07_03715; anthranilate synthase component II: G8A07_03720. Alternatively: Chorismate + L-Glutamine <=> Anthranilate + Pyruvate + L-Glutamate (R00986, EC 4.1.3.27). Catalysed by anthranilate synthase component I: G8A07_03715; anthranilate synthase component II: G8A07_03720.
2) Anthranilate <=> N-(5-Phospho-D-ribosyl)anthranilate. N-(5-Phospho-D-ribosyl)anthranilate + Diphosphate <=> Anthranilate + 5-Phospho-alpha-D-ribose 1-diphosphate (R01073, EC 2.4.2.18). Catalysed by anthranilate phosphoribosyltransferase: trpD (G8A07_03730).
3) N-(5-Phospho-D-ribosyl)anthranilate <=> 1-(2-Carboxyphenylamino)-1-deoxy-D-ribulose 5-phosphate (R03509, EC 5.3.1.24). Catalysed by phosphoribosylanthranilate isomerase: G8A07_13200.
4) 1-(2-Carboxyphenylamino)-1-deoxy-D-ribulose 5-phosphate <=> Indoleglycerol phosphate. 1-(2-Carboxyphenylamino)-1-deoxy-D-ribulose 5-phosphate <=> Indoleglycerol phosphate + CO2 + H2O (R03508, EC 4.1.1.48). Catalysed by indole-3-glycerol phosphate synthase: trpC (G8A07_03735).
5) Indoleglycerol phosphate <=> L-Tryptophan. L-Serine + Indoleglycerol phosphate <=> L-Tryptophan + D-Glyceraldehyde 3-phosphate + H2O (R02722, EC 4.2.1.20). Catalysed by tryptophan synthase alpha chain: G8A07_13210; tryptophan synthase beta chain: trpB (G8A07_13205).

Phenylalanine biosynthesis, chorismate => phenylpyruvate => phenylalanine (module M00024, complete in this genome):
1) Chorismate <=> Prephenate (R01715, EC 5.4.99.5). Catalysed by chorismate mutase / prephenate dehydratase: pheA (G8A07_12555).
2) Prephenate => Phenylpyruvate. Prephenate <=> Phenylpyruvate + H2O + CO2 (R01373, EC 4.2.1.51). Catalysed by chorismate mutase / prephenate dehydratase: pheA.
3) Phenylpyruvate <=> L-Phenylalanine. L-Phenylalanine + 2-Oxoglutarate <=> Phenylpyruvate + L-Glutamate (R00694, EC 2.6.1.57, 2.6.1.9). Catalysed by histidinol-phosphate aminotransferase: G8A07_22660, G8A07_22745; aromatic-amino-acid transaminase: G8A07_01785, G8A07_16135.

Tyrosine biosynthesis, chorismate => HPP => tyrosine (module M00025, complete in this genome):
1) Chorismate <=> Prephenate. Reaction R01715 (pheA), as in step 1 of module M00024.
2) Prephenate <=> 3-(4-Hydroxyphenyl)pyruvate. Prephenate + NAD+ <=> 3-(4-Hydroxyphenyl)pyruvate + CO2 + NADH + H+ (R01728, EC 1.3.1.12). Catalysed by prephenate dehydrogenase: G8A07_12550.
3) 3-(4-Hydroxyphenyl)pyruvate <=> L-Tyrosine. L-Tyrosine + 2-Oxoglutarate <=> 3-(4-Hydroxyphenyl)pyruvate + L-Glutamate (R00734, EC 2.6.1.57, 2.6.1.9). Catalysed by histidinol-phosphate aminotransferase: G8A07_22660, G8A07_22745; aromatic-amino-acid transaminase: G8A07_01785, G8A07_16135.

Further reactions:
* Prephenate => L-Arogenate. Oxaloacetate + L-Arogenate <=> L-Aspartate + Prephenate (R01731, EC 2.6.1.57). Catalysed by aromatic-amino-acid transaminase: G8A07_01785, G8A07_16135.
* L-Arogenate => L-Phenylalanine. L-Arogenate <=> L-Phenylalanine + H2O + CO2 (R00691, EC 4.2.1.51). Catalysed by chorismate mutase / prephenate dehydratase: pheA.
* Indoleglycerol phosphate <=> Indole. Indoleglycerol phosphate <=> Indole + D-Glyceraldehyde 3-phosphate (R02340, EC 4.2.1.20). Catalysed by tryptophan synthase alpha chain: G8A07_13210; tryptophan synthase beta chain: trpB.
* Indole => L-Tryptophan. L-Serine + Indole <=> L-Tryptophan + H2O (R00674, EC 4.2.1.20). Catalysed by tryptophan synthase alpha chain: G8A07_13210; tryptophan synthase beta chain: trpB.

Modules complete in this genome:
* Shikimate pathway, phosphoenolpyruvate + erythrose-4P => chorismate (M00022)
* Tryptophan biosynthesis, chorismate => tryptophan (M00023)
* Phenylalanine biosynthesis, chorismate => phenylpyruvate => phenylalanine (M00024)
* Tyrosine biosynthesis, chorismate => HPP => tyrosine (M00025)
